Organism: Geoalkalibacter ferrihydriticus DSM 17813. Proteins placed by automatic annotation (unreviewed entries).

Member: starch synthase (EC 2.4.1.21). Genes: glgA (GFER_13880, A0A0C2EBN9), glgA (GFER_15255, A0A0C2HL30)
  [(1->4)-alpha-D-glucosyl](n) + ADP-alpha-D-glucose = [(1->4)-alpha-D-glucosyl](n+1) + ADP + H(+) [RHEA:18189]

Pathway: glycogen biosynthesis (glycan biosynthesis) in Geoalkalibacter ferrihydriticus DSM 17813.
